Protein lipoylation via endogenous pathway in Croceibacterium atlanticum

Class: Protein modification. Proteins placed by automatic annotation (unreviewed entries).

Sub-pathway: protein N(6)-(lipoyl)lysine from octanoyl-[acyl-carrier-protein]
Step 1 of 2: lipoyl(octanoyl) transferase (EC 2.3.1.181). Genes: lipB (WYH_01536, A0A0F7KUY1)
  octanoyl-[ACP] + L-lysyl-[protein] = N(6)-octanoyl-L-lysyl-[protein] + holo-[ACP] + H(+) [RHEA:17665]
Step 2 of 2: lipoyl synthase (EC 2.8.1.8). Genes: lipA (WYH_00561, A0A0F7KPY8)
  [[Fe-S] cluster scaffold protein carrying a second [4Fe-4S](2+) cluster] + N(6)-octanoyl-L-lysyl-[protein] + 2 oxidized [2Fe-2S]-[ferredoxin] + 2 S-adenosyl-L-methionine + 4 H(+) = [[Fe-S] cluster scaffold protein] + N(6)-[(R)-dihydrolipoyl]-L-lysyl-[protein] + 4 Fe(3+) + 2 hydrogen sulfide + 2 5'-deoxyadenosine + 2 L-methionine + 2 reduced [2Fe-2S]-[ferredoxin] [RHEA:16585]
